MapMan bin: Protein homeostasis > protein quality control > ER Quality Control (ERQC) machinery > BiP chaperone system > co-chaperone (P58/ERdj6)
Species: Micromonas commoda
Database: MapMan bin assignment (PLAZA 5.0)
Identifier: 19.1.1.2.3
Parent bin: Protein homeostasis > protein quality control > ER Quality Control (ERQC) machinery > BiP chaperone system

Genes assigned to this bin (1):
- MCO12G435
